Organism: Barnesiella viscericola DSM 18177 C46, genome GCF_000512915.1 (Bacteroidota); 9 of 12 orthologous groups of one pathway present.

- ArgB, N-acetylglutamate kinase (COG0548; EC 2.7.2.8): BARVI_RS07985 (WP_025278730.1, 257 aa)
- ArgC, N-acetyl-gamma-glutamylphosphate reductase (COG0002; EC 1.2.1.38): BARVI_RS09110 (WP_025278942.1, 322 aa)
- ArgD, Acetylornithine aminotransferase (COG4992; EC 2.6.1.11;EC 2.6.1.17): BARVI_RS09105 (WP_025278941.1, 374 aa)
- ArgE, Acetylornithine deacetylase (COG0624; EC 3.5.1.16): BARVI_RS05170 (WP_025278213.1, 452 aa), BARVI_RS07970 (WP_025278728.1, 360 aa)
- CarA, Carbamoylphosphate synthase small subunit (COG0505; EC 6.3.5.5): BARVI_RS00775 (WP_025277385.1, 356 aa)
- CarB, Carbamoylphosphate synthase large subunit (COG0458; EC 6.3.5.5): BARVI_RS00770 (WP_025277384.1, 1082 aa)
- ArgF, Ornithine carbamoyltransferase (COG0078; EC 2.1.3.3): BARVI_RS08315 (WP_025278787.1, 317 aa)
- ArgG, Argininosuccinate synthase (COG0137; EC 6.3.4.5): BARVI_RS09115 (WP_025278943.1, 400 aa)
- ArgH, Argininosuccinate lyase (COG0165; EC 4.3.2.1): BARVI_RS10645 (WP_025279228.1, 449 aa)
Not found in this genome: ArgA (COG1246), ArgJ (COG1364), ArgD (COG0160)

Pathway or system: Arginine biosynthesis.
